676729134 targets
Sisymbrium irio, PlantRegMap

Method: promoter scan with the factor's binding motif, no further support

Genes with the motif in their promoter (1054):
676695210, 676695212, 676695318, 676695328, 676695358, 676695376, 676695380, 676695396, 676695402, 676695416, 676695486, 676695488, 676695530, 676695538, 676695576, 676695578, 676695626, 676695692, 676695728, 676695754, 676695782, 676695798, 676695806, 676695846, 676695922,
676695924, 676695932, 676695960, 676695966, 676695972, 676696034, 676696052, 676696090, 676696144, 676696166, 676696170, 676696266, 676696286, 676696292, 676696312, 676696338, 676696434, 676696520, 676696544, 676696576, 676696606, 676696632, 676696662, 676696696, 676696698,
676696746, 676696792, 676696820, 676696862, 676696878, 676696934, 676697032, 676697114, 676697124, 676697148, 676697194, 676697212, 676697284, 676697294, 676697396, 676697414, 676697794, 676697802, 676697812, 676697878, 676697932, 676697934, 676697994, 676698024, 676698064,
676698136, 676698476, 676698492, 676698620, 676698674, 676698844, 676698982, 676699088, 676699114, 676699122, 676699158, 676699224, 676699284, 676699304, 676699354, 676699430, 676699464, 676699484, 676699500, 676699502, 676699578, 676699604, 676699812, 676699820, 676699824,
676699836, 676699906, 676700002, 676700056, 676700152, 676700180, 676700292, 676700312, 676700324, 676700438, 676700466, 676700478, 676700490, 676700538, 676700618, 676700620, 676700672, 676700708, 676700778, 676701050, 676701130, 676701146, 676701150, 676701254, 676701434,
676701662, 676701678, 676701756, 676701766, 676701988, 676702192, 676702252, 676702278, 676702342, 676702438, 676702456, 676702488, 676702540, 676702668, 676702696, 676702728, 676702770, 676702890, 676702962, 676703012, 676703044, 676703154, 676703170, 676703210, 676703266,
676703320, 676703490, 676703582, 676703600, 676703654, 676703808, 676703822, 676703898, 676704124, 676704452, 676704502, 676704516, 676704588, 676704636, 676704642, 676704824, 676704888, 676704990, 676704996, 676705056, 676705060, 676705112, 676705142, 676705256, 676705422,
676705586, 676705628, 676705640, 676705652, 676705680, 676705730, 676705786, 676705834, 676706010, 676706048, 676706194, 676706226, 676706318, 676706332, 676706384, 676706398, 676706580, 676706614, 676706674, 676706924, 676706948, 676706966, 676706972, 676707066, 676707074,
676707118, 676707132, 676707266, 676707336, 676707502, 676707508, 676707546, 676707562, 676707580, 676707630, 676707668, 676707714, 676707766, 676707880, 676707926, 676708006, 676708120, 676708218, 676708222, 676708584, 676708604, 676708710, 676708730, 676708796, 676708946,
676709010, 676709048, 676709088, 676709154, 676709262, 676709304, 676709306, 676709312, 676709314, 676709324, 676709326, 676709370, 676709386, 676709390, 676709458, 676709536, 676709554, 676709698, 676709750, 676709764, 676709890, 676709992, 676710004, 676710124, 676710126,
676710158, 676710192, 676710214, 676710228, 676710312, 676710344, 676710562, 676710684, 676711066, 676711404, 676711440, 676711638, 676711640, 676711690, 676711744, 676711786, 676711794, 676712056, 676712080, 676712084, 676712186, 676712234, 676712272, 676712296, 676712318,
676712508, 676712524, 676712526, 676712598, 676712602, 676712612, 676712638, 676712646, 676712680, 676712820, 676713034, 676713332, 676713408, 676713420, 676713490, 676713512, 676713546, 676713616, 676713648, 676713868, 676713886, 676713972, 676714118, 676714216, 676714272,
676714414, 676714628, 676714670, 676714728, 676714738, 676714742, 676714754, 676714838, 676715088, 676715230, 676715298, 676715396, 676715436, 676715610, 676715660, 676715752, 676715908, 676716050, 676716294, 676716352, 676716358, 676716380, 676716578, 676716634, 676716638,
676716942, 676716960, 676717064, 676717104, 676717112, 676717116, 676717132, 676717136, 676717182, 676717296, 676717490, 676717502, 676717626, 676717682, 676717808, 676718294, 676718310, 676718540, 676718870, 676718912, 676719368, 676719456, 676719674, 676719706, 676719730,
676719740, 676719760, 676719770, 676719846, 676719860, 676719906, 676719968, 676719980, 676720090, 676720152, 676720238, 676720386, 676720412, 676720484, 676720596, 676720726, 676720894, 676721014, 676721040, 676721104, 676721206, 676721440, 676721492, 676721692, 676721766,
676721768, 676721830, 676721918, 676722206, 676722228, 676722276, 676722422, 676722424, 676722722, 676722802, 676722852, 676722930, 676723122, 676723242, 676723544, 676723800, 676723804, 676723806, 676724132, 676724218, 676724220, 676724232, 676724250, 676724406, 676724414,
676724424, 676724450, 676725228, 676725296, 676725560, 676725662, 676725756, 676725804, 676725882, 676725884, 676725966, 676726048, 676726090, 676726354, 676726434, 676726564, 676726664, 676726704, 676726770, 676726800, 676726804, 676726844, 676726868, 676726902, 676726998,
676727216, 676727218, 676727260, 676727384, 676727826, 676727860, 676728148, 676728218, 676728254, 676728324, 676728396, 676728402, 676728502, 676728542, 676729320, 676729334, 676729560, 676729590, 676729746, 676729956, 676729974, 676730048, 676730174, 676730336, 676730338,
676730426, 676730748, 676730774, 676730900, 676730996, 676731100, 676731182, 676731578, 676731612, 676731698, 676731704, 676731810, 676732058, 676732108, 676732490, 676732602, 676732626, 676732628, 676732906, 676733062, 676733170, 676733460, 676733466, 676733552, 676733562,
676733564, 676733782, 676733834, 676733836, 676734066, 676734090, 676734200, 676734226, 676734570, 676734596, 676734630, 676734726, 676734772, 676734970, 676734972, 676735054, 676735064, 676735080, 676735124, 676735422, 676735424, 676735640, 676735660, 676735662, 676735666,
676735674, 676735834, 676735838, 676735876, 676735884, 676736044, 676736202, 676736436, 676736466, 676736570, 676736726, 676736830, 676736994, 676737100, 676737208, 676737316, 676737438, 676737566, 676737574, 676737844, 676738048, 676738072, 676738134, 676738278, 676738418,
676738558, 676738560, 676738656, 676738766, 676738768, 676738834, 676738886, 676738906, 676738910, 676738912, 676738980, 676739014, 676739040, 676739142, 676739166, 676739342, 676739346, 676739438, 676739608, 676739624, 676740024, 676740032, 676740066, 676740146, 676740410,
676740602, 676740636, 676740690, 676740840, 676741174, 676741178, 676741660, 676741722, 676741928, 676741964, 676742058, 676742160, 676742228, 676742248, 676742464, 676742466, 676742500, 676742526, 676742528, 676742988, 676743050, 676743110, 676743148, 676743288, 676743488,
676743524, 676743764, 676744092, 676744802, 676744946, 676745016, 676745028, 676745112, 676745128, 676745224, 676745670, 676745672, 676745758, 676745860, 676746062, 676746278, 676746406, 676746886, 676746908, 676747060, 676747062, 676747146, 676747218, 676747264, 676747382,
676747646, 676747728, 676747760, 676747808, 676747864, 676747946, 676748170, 676748492, 676748524, 676748532, 676748560, 676748674, 676748748, 676748798, 676748806, 676748922, 676748960, 676748964, 676748986, 676749074, 676749108, 676749142, 676749226, 676749264, 676749268,
676749270, 676749302, 676749448, 676749452, 676749462, 676749564, 676749572, 676749686, 676750466, 676750472, 676750482, 676750710, 676750890, 676750896, 676751180, 676751274, 676751362, 676751390, 676751396, 676751408, 676751574, 676751576, 676752144, 676752306, 676752764,
676752842, 676752844, 676752858, 676752888, 676752970, 676753028, 676753072, 676753204, 676753370, 676753456, 676753544, 676753668, 676753936, 676754280, 676754282, 676754340, 676754454, 676754462, 676754546, 676754618, 676754636, 676754718, 676754844, 676754890, 676754912,
676755004, 676755572, 676755630, 676755726, 676755844, 676755846, 676755896, 676756010, 676756212, 676756394, 676756668, 676756862, 676756866, 676756902, 676756928, 676756930, 676757220, 676757322, 676757350, 676757428, 676757566, 676757574, 676757662, 676757690, 676757888,
676757890, 676758154, 676758194, 676758254, 676758330, 676758332, 676758334, 676758346, 676758498, 676758610, 676758906, 676758978, 676758986, 676759220, 676759418, 676759630, 676760116, 676760128, 676760272, 676760310, 676760500, 676760508, 676760604, 676760606, 676760710,
676760742, 676760744, 676760794, 676760948, 676761102, 676761104, 676761140, 676761168, 676761262, 676761376, 676761384, 676761460, 676761470, 676761708, 676761832, 676761902, 676762002, 676762012, 676762042, 676762146, 676762234, 676762274, 676762796, 676762908, 676763032,
676763042, 676763046, 676763064, 676763230, 676763298, 676763320, 676763334, 676763572, 676763694, 676763832, 676763834, 676763876, 676763908, 676763952, 676764556, 676764626, 676764752, 676764766, 676764848, 676764924, 676765182, 676765276, 676765356, 676765408, 676765616,
676765662, 676765678, 676765784, 676765858, 676766050, 676766472, 676766520, 676766600, 676766622, 676766702, 676766704, 676766706, 676766940, 676767016, 676767038, 676767160, 676767190, 676767250, 676767274, 676767314, 676767624, 676767632, 676767748, 676767754, 676767758,
676767772, 676767878, 676767892, 676768114, 676768156, 676768582, 676768680, 676768684, 676768732, 676768768, 676769192, 676769426, 676769492, 676769540, 676769542, 676769818, 676769820, 676769878, 676769942, 676769970, 676770112, 676770448, 676770560, 676770668, 676770690,
676770758, 676771018, 676771260, 676771300, 676771378, 676771380, 676771514, 676771584, 676771664, 676771706, 676771740, 676771770, 676771836, 676771904, 676771920, 676771960, 676772006, 676772124, 676772126, 676772184, 676772366, 676772540, 676772564, 676772584, 676772626,
676772888, 676773084, 676773180, 676773278, 676773296, 676773338, 676773482, 676773484, 676773544, 676773578, 676773770, 676773802, 676774178, 676774232, 676774478, 676774740, 676774866, 676774876, 676774914, 676775004, 676775338, 676775366, 676775502, 676775506, 676775508,
676775772, 676775814, 676775854, 676775938, 676776244, 676776292, 676776366, 676776426, 676776440, 676776672, 676776818, 676776872, 676777050, 676777184, 676777212, 676777412, 676777528, 676777566, 676777568, 676777586, 676777626, 676777806, 676777828, 676777912, 676778148,
676778150, 676778202, 676778232, 676778240, 676778258, 676778294, 676778310, 676778312, 676778346, 676778638, 676778654, 676778662, 676778822, 676778966, 676779036, 676779058, 676779156, 676779358, 676779514, 676779814, 676780374, 676780518, 676780546, 676780724, 676780922,
676780940, 676780958, 676781006, 676781020, 676781024, 676781026, 676781342, 676781532, 676781594, 676781748, 676782098, 676782186, 676782210, 676782428, 676782494, 676782584, 676782596, 676782612, 676782846, 676782934, 676782988, 676783142, 676783190, 676783220, 676783282,
676783338, 676783342, 676783368, 676783418, 676783662, 676783692, 676784150, 676784408, 676784502, 676784670, 676784784, 676784862, 676785344, 676785528, 676785780, 676785834, 676785858, 676785952, 676786118, 676786120, 676786298, 676786300, 676786338, 676786394, 676786558,
676786582, 676786786, 676786826, 676786898, 676786900, 676786906, 676787092, 676787126, 676787316, 676787326, 676787504, 676787614, 676787932, 676787968, 676788020, 676788174, 676788348, 676788366, 676788386, 676788452, 676788506, 676788590, 676788818, 676788860, 676789062,
676789162, 676789706, 676789794, 676789816, 676790014, 676790184, 676790336, 676790366, 676790570, 676790810, 676790900, 676791114, 676791354, 676791376, 676791558, 676791680, 676791786, 676791838, 676791866, 676791952, 676792032, 676792080, 676792248, 676792314, 676792532,
676792608, 676792632, 676792746, 676792770, 676792776, 676792842, 676792998, 676793096, 676793104, 676793260, 676793336, 676793444, 676793562, 676793690, 676793706, 676793708, 676793900, 676793940, 676793962, 676793986, 676794082, 676794144, 676794246, 676794488, 676794490,
676794528, 676794534, 676794546, 676794692
